gibberellin inactivation I (2β-hydroxylation)

Organism: Glycine max
Source: SoyCyc table of 20230103 (computationally predicted pathway/genome database)

Identifier: PWY-102
Synonyms: gibberellin 2β-hydroxylation
Pathway class: Gibberellin Degradation; Gibberellin Inactivation; Metabolic Clusters
Evidence in the reference record: experimental
References: PMID 10200325

Summary (from the reference record of this pathway):
General information: At the time of this review, over 130 fully characterized gibberellins (starting with GA1 [PMID 5638147]) have been identified in more than a hundred vascular plant species, seven bacteria and seven fungi [PMID 11986764]. Of these gibberellins only a few have biological activity. Many of the GAs identified early in the history of the discovery of these hormones are the ones which possess the highest biological activity. These include GA1, GA3, GA4, GA5, GA6 and GA7. GA1 is the most active GA for stem elongation in Zea mays and Pisum sativum, while GA4 is the most active GA in Cucurbitaceae and in Arabidopsis thaliana. GA3 (gibberellic acid), on the other hand, has been identified in more than 40 plants and is the major GA in the fungus Gibberella fujikuroi. GA3 is used commercially to promote seed germination, stem elongation and fruit growth. In Lolium, GA5 and GA6 have been shown to enhance flowering, whilst GA1 and GA4 enhanced stem elongation [PMID 12475622]. Gibberellins are diterpenes which, in higher plants, are synthesized in the plastids from glyceraldehyde-3-phosphate and pyruvate via the isopentenyl diphosphate (IPP). They all have either 19 or 20 carbon units grouped into either four or five ring systems (see C20 skeleton and C19 skeleton, respectively). The fifth ring is a lactone ring. GAs containing a tetracyclic ent-gibberellane structure (C20 skeleton) are called C20-GAs, whereas GAs containing a pentacyclic 20-nor-ent-gibberellane structure (C19 skeleton) are called C19-GAs. C20-GAs do not usually have biological activity but can be metabolized to active C19-GAs (note that not all C19-GAs are bioactive). Gibberellins are believed to be synthesized in young tissues of the shoot and also the developing seed. It is uncertain whether young root tissues also produce gibberellins. There is also some evidence that leaves may be the source of some biosynthesis. Active gibberellins show many physiological effects, each depending on the type of gibberellin present as well as the species of plant. Some of the physiological processes stimulated by gibberellins are: i) stimulation of stem elongation by stimulating cell division and elongation, ii) stimulation of bolting/flowering in response to long days, iii) interruption of seed dormancy in plants requiring stratification or light to induce germination, iv) stimulation of enzyme production (α-amylases) in germinating cereal grains for mobilization of seed reserves, v) induction of maleness in dioecious flowers (sex expression), vi) parthenocarpic (seedless) fruit development, and vii) delay of senescence in leaves and citrus fruits. Certain commercial chemicals which are used to stunt growth do so in part because they block the synthesis of gibberellins. Some of these chemicals are phosphon D, amo-1618, cycocel, ancymidol and paclobutrazol (more inhibitors of GA biosynthesis can be found in ). During active growth, the plant will maintain gibberellin homeostasis by metabolizing most gibberellins by rapid hydroxylation to inactive conjugates. Active gibberellin A3 is degraded much slower which helps to explain the symptoms observed in the disease bakanae caused by the rice pathogen Gibberella fujikuroi. This pathogen produces large amounts of GA3 which it secretes. Inactive conjugates might be stored or translocated via the phloem and xylem before their release (activation) at the proper time and in the proper tissue. This pathway and its enzymes: The irreversible deactivation of GAs is achieved by 2β-hydroxylation of the active form. This reaction is performed by dioxygenases known as gibberellin 2-oxidases (GA 2-oxidases) which are essential for effective regulation of GA concentration in planta. In some tissues such as the cotyledons and the testae of some developing seeds, 2β-hydroxylation is pushed further to form a ketone, hence giving rise to compounds known as 'GA-catabolites'. These catabolites appear as dicarboxylic acids with an open lactone ring. It has however been postulated that this open form might be artefactual and the result of the analytical procedure. Study of recombinant GA 2-oxidases expressed in E.coli showed that ketone formation is relatively inefficient and only occurs when the enzymes is present at high concentrations. Deactivation of gibberellins by 2β-hydroxylation is not observed in Gibberella fujikuroi.

Steps:
1. gibberellin A4 + 2-oxoglutarate + dioxygen => gibberellin A34 + succinate + CO2 (EC 1.14.11; RXN-6550)
   enzyme: GA4 2β-hydroxylase, encoded by Glyma.10G123000, Glyma.08G085400, Glyma.15G093900, Glyma.07G015900, Glyma.13G218200, Glyma.05G130600
2. gibberellin A34 + 2-oxoglutarate + dioxygen => H+ + gibberellin A34-catabolite + succinate + CO2 + H2O (EC 1.14.11; RXN-292)
   enzyme: gibberellin A34,2-oxoglutarate:oxygen oxidoreductase, encoded by Glyma.10G123000, Glyma.08G085400, Glyma.15G252100, Glyma.15G093900, Glyma.13G218200, Glyma.13G259500, Glyma.05G130600
3. gibberellin A9 + 2-oxoglutarate + dioxygen => gibberellin A51 + succinate + CO2 (EC 1.14.11; RXN-171)
   enzyme: gibberellin A9,2-oxoglutarate:oxygen oxidoreductase, encoded by Glyma.10G123000, Glyma.08G085400, Glyma.15G093900, Glyma.13G218200, Glyma.05G130600
4. gibberellin A51 + 2-oxoglutarate + dioxygen => H+ + gibberellin A51-catabolite + succinate + CO2 + H2O (EC 1.14.11; RXN-172)
   no enzyme is linked to this step in the database
5. gibberellin A20 + 2-oxoglutarate + dioxygen => gibberellin A29 + succinate + CO2 (EC 1.14.11; RXN-113)
   enzyme: gibberellin A20,2-oxoglutarate:oxygen oxidoreductase, encoded by Glyma.17G037300, Glyma.02G010100, Glyma.10G010700, Glyma.10G123000, Glyma.08G085400, Glyma.01G105200, Glyma.15G252100, Glyma.15G093900, Glyma.15G248401, Glyma.07G236100, Glyma.13G218200, Glyma.13G259500, Glyma.05G130600, Glyma.03G221600, Glyma.19G218700
6. gibberellin A29 + 2-oxoglutarate + dioxygen => H+ + gibberellin A29-catabolite + succinate + CO2 + H2O (EC 1.14.11; RXN-114)
   no enzyme is linked to this step in the database
7. gibberellin A1 + 2-oxoglutarate + dioxygen => gibberellin A8 + succinate + CO2 (EC 1.14.11.13; RXN-115)
   enzyme: gibberellin 2-oxidase, encoded by Glyma.17G145200, Glyma.17G178300, Glyma.17G037300, Glyma.20G141200, Glyma.02G010100, Glyma.02G257900, Glyma.12G029800, Glyma.12G213700, Glyma.10G010700, Glyma.10G123000, Glyma.08G085400, Glyma.01G105200, Glyma.15G252100, Glyma.15G093900, Glyma.15G248401, Glyma.07G236100, Glyma.11G104800, Glyma.11G003200, Glyma.13G218200, Glyma.13G288000, Glyma.13G259500, Glyma.05G081600, Glyma.05G130600, Glyma.05G063300, Glyma.14G058602, Glyma.06G193133, Glyma.03G221600, Glyma.19G218700, Glyma.18G061300, Glyma.18G215200
8. gibberellin A8 + 2-oxoglutarate + dioxygen => H+ + gibberellin A8-catabolite + succinate + CO2 + H2O (EC 1.14.11; RXN-118)
   no enzyme is linked to this step in the database
9. 2 H+ + gibberellin A44 (closed lactone form) + 2-oxoglutarate + dioxygen => gibberellin A98 + succinate + CO2 (EC 1.14.11; RXN-886)
   no enzyme is linked to this step in the database
10. gibberellin A53 + 2-oxoglutarate + dioxygen => gibberellin A97 + succinate + CO2 (EC 1.14.11; RXN-991)
   enzyme: gibberellin A53,2-oxoglutarate:oxygen oxidoreductase, encoded by Glyma.17G145200, Glyma.17G178300, Glyma.20G141200, Glyma.12G214000, Glyma.12G029800, Glyma.12G213700, Glyma.11G104800, Glyma.11G003200, Glyma.11G172500, Glyma.13G287600, Glyma.13G288000, Glyma.05G081600, Glyma.05G063300, Glyma.06G193133, Glyma.18G061300, Glyma.18G215200
11. gibberellin A12 + 2-oxoglutarate + dioxygen => gibberellin A110 + succinate + CO2 (EC 1.14.11; RXN-947)
   enzyme: gibberellin A12,2-oxoglutarate:oxygen oxidoreductase, encoded by Glyma.17G145200, Glyma.17G178300, Glyma.20G141200, Glyma.12G214000, Glyma.12G029800, Glyma.12G213700, Glyma.11G104800, Glyma.11G003200, Glyma.11G172500, Glyma.13G287600, Glyma.13G288000, Glyma.05G081600, Glyma.05G063300, Glyma.06G193133, Glyma.18G061300, Glyma.18G215200

Genes (34): Glyma.10G123000, Glyma.08G085400, Glyma.15G093900, Glyma.07G015900, Glyma.13G218200, Glyma.05G130600, Glyma.15G252100, Glyma.13G259500, Glyma.17G037300, Glyma.02G010100, Glyma.10G010700, Glyma.01G105200, Glyma.15G248401, Glyma.07G236100, Glyma.03G221600, Glyma.19G218700, Glyma.17G145200, Glyma.17G178300, Glyma.20G141200, Glyma.02G257900, Glyma.12G029800, Glyma.12G213700, Glyma.11G104800, Glyma.11G003200, Glyma.13G288000, Glyma.05G081600, Glyma.05G063300, Glyma.14G058602, Glyma.06G193133, Glyma.18G061300, Glyma.18G215200, Glyma.12G214000, Glyma.11G172500, Glyma.13G287600
